DNA replication in Zymoseptoria brevis

Class: Genetic information processing. Proteins placed by automatic annotation (unreviewed entries).

Member: ribonucleoside-diphosphate reductase (EC 1.17.4.1). Genes: TI39_contig347g00021 (A0A0F4GRT3)
  a 2'-deoxyribonucleoside 5'-diphosphate + [thioredoxin]-disulfide + H2O = a ribonucleoside 5'-diphosphate + [thioredoxin]-dithiol [RHEA:23252]
